Lipoprotein biosynthesis (signal peptide cleavage) in Microbacterium telephonicum

Class: Protein modification. Proteins placed by automatic annotation (unreviewed entries).

Other members. Genes: lspA (C7474_1809, A0A498CBC0)
